Thromboxane signalling through TP receptor

Organism: Mus musculus
Source: Reactome R-MMU-428930

Inferred computationally, by protein orthology, from the curated human pathway; names of forms and residue numbers follow that pathway's proteins.

PMID: 18374420, 14751539

Part of: Signal amplification

Steps, following the curated links (steps without a link are placed after those that make their inputs):

1. TP receptor can bind thromboxane
Inputs: TXA2 [extracellular region] + TBXA2R [plasma membrane]
Outputs: TBXA2R:TXA2 [plasma membrane]
Where:
  TXA2 = thromboxane A2(1-)
  TBXA2R:TXA2 = complex of TXA2, TBXA2R
PMID: 1825698, 19073150, 9152406
Next: step 5, step 2
Leads on, in another pathway, to: Liganded G12/13-activating GPCRs bind inactive heterotrimeric G-protein G12/13 (in G alpha (12/13) signalling events)

2. Activated TP receptor binds G-protein G13
Inputs: Heterotrimeric G-protein G13 (inactive) + TBXA2R:TXA2
Outputs: TP receptor:Thromboxane A2:G-protein G13 (inactive)
Takes place in: plasma membrane
Where:
  Heterotrimeric G-protein G13 (inactive) = complex of G-protein alpha (13):GDP, G-protein beta-gamma complex
  G-protein alpha (13):GDP = complex of GDP, Gna13
  G-protein beta-gamma complex = complex of GNB, G-protein gamma subunit
  GNB = any of Gnb1, Gnb2, Gnb3, Gnb4, Gnb5
  G-protein gamma subunit = any of Gng2, GNG3, GNG4, GNG5, GNG7, GNG8, GNGT2, GNG10, GNG11, GNG12, Gng13, GNGT1
  TP receptor:Thromboxane A2:G-protein G13 (inactive) = complex of Heterotrimeric G-protein G13 (inactive), TBXA2R:TXA2
PMID: 16212421, 16418336
Next: step 3

3. G13 activation by TP receptor
Inputs: GTP [cytosol] + TP receptor:Thromboxane A2:G-protein G13 (inactive) [plasma membrane]
Outputs: GDP [cytosol] + TP receptor:Thromboxane A2:G-protein G13 (active) [plasma membrane]
Catalysed by: TP receptor:Thromboxane A2:G-protein G13 (inactive) [plasma membrane], guanyl-nucleotide exchange factor activity (active unit: TBXA2R)
Where:
  TP receptor:Thromboxane A2:G-protein G13 (active) = complex of TBXA2R:TXA2, Heterotrimeric G-protein G13 (active)
  Heterotrimeric G-protein G13 (active) = complex of G-protein beta-gamma complex, G-protein alpha (13):GTP
  G-protein alpha (13):GTP = complex of GTP, Gna13
PMID: 16418336
Next: step 4

4. Dissociation of the TP:G13 complex
Inputs: TP receptor:Thromboxane A2:G-protein G13 (active) [plasma membrane]
Outputs: TXA2 [extracellular region] + G-protein beta-gamma complex [plasma membrane] + G-protein alpha (13):GTP [plasma membrane] + TBXA2R [plasma membrane]
PMID: 18577758, 8736705
Leads on, in another pathway, to: G alpha (13) activates Rho guanine nucleotide exchange factor 1 (p115-RhoGEF) (in G alpha (12/13) signalling events); G alpha (12/13) auto-inactivates by hydrolysing GTP to GDP (in G alpha (12/13) signalling events); LARG activation by G alpha 12/13 (in G alpha (12/13) signalling events)

5. Activated TP receptor binds G-proten Gq
Inputs: Heterotrimeric G-protein Gq/11 (inactive) + TBXA2R:TXA2
Outputs: TP receptor:Thromboxane A2:G-protein Gq (inactive)
Takes place in: plasma membrane
Where:
  Heterotrimeric G-protein Gq/11 (inactive) = complex of G-protein beta-gamma complex, G-protein alpha (q/11):GDP
  G-protein alpha (q/11):GDP = complex of GDP, G-protein alpha (q/11/14/15)
  G-protein alpha (q/11/14/15) = any of GNA11, GNA14, GNAQ
  TP receptor:Thromboxane A2:G-protein Gq (inactive) = complex of Heterotrimeric G-protein Gq/11 (inactive), TBXA2R:TXA2
PMID: 1851174, 9152406
Next: step 6

6. Gq activation by TP receptor
Inputs: GTP [cytosol] + TP receptor:Thromboxane A2:G-protein Gq (inactive) [plasma membrane]
Outputs: TP receptor:Thromboxane A2:G-protein Gq (active) [plasma membrane] + GDP [cytosol]
Catalysed by: TP receptor:Thromboxane A2:G-protein Gq (inactive) [plasma membrane], guanyl-nucleotide exchange factor activity (active unit: TBXA2R)
Where:
  TP receptor:Thromboxane A2:G-protein Gq (active) = complex of G protein-GTP, TBXA2R:TXA2
  G protein-GTP = complex of G protein alpha:GTP complex, G-protein beta-gamma complex
  G protein alpha:GTP complex = complex of GTP, G-protein alpha (q/11/14/15)
PMID: 9152406
Next: step 7

7. Dissociation of the TP:Gq complex
Inputs: TP receptor:Thromboxane A2:G-protein Gq (active) [plasma membrane]
Outputs: G protein alpha:GTP complex [plasma membrane] + TXA2 [extracellular region] + G-protein beta-gamma complex [plasma membrane] + TBXA2R [plasma membrane]
PMID: 18577758, 8736705
Leads on, in another pathway, to: G alpha (q) auto-inactivates by hydrolysing GTP to GDP (in G alpha (q) signalling events); G alpha (q) binds to Trio family RhoGEFs (in G alpha (q) signalling events); GRK2 sequesters activated Gq (in G alpha (q) signalling events); G alpha (q) inhibits PI3K alpha (in G alpha (q) signalling events)

8. AAMP binds to TBXA2R
Inputs: AAMP [cytosol] + TBXA2R [plasma membrane]
Outputs: TBXA2R-alpha,TBXA2R-beta:AAMP [plasma membrane]
Inhibitors (-): TXA2 [extracellular region]
Where:
  TBXA2R-alpha,TBXA2R-beta:AAMP = complex of AAMP, TBXA2R
PMID: 21172430

Members (23): Aamp, Gna11, Gna13, Gna14, Gnaq, Gnb1, Gnb2, Gnb3, Gnb4, Gnb5, Gng10, Gng11, Gng12, Gng13, Gng2, Gng3, Gng4, Gng5, Gng7, Gng8, Gngt1, Gngt2, Tbxa2r